A KEGG organism pathway
Organism: Kytococcus sedentarius (Prokaryotes > Bacteria > Actinomycetota > Kytococcus)
Derived from the reference map by orthology, which does not show that the pathway is active here.

## Reaction sequence 1
1. Propanoyl-CoA => (S)-Methylmalonyl-CoA. ATP + Propanoyl-CoA + HCO3- <=> ADP + Orthophosphate + (S)-Methylmalonyl-CoA (R01859, EC 6.4.1.3). Catalysed by acetyl-CoA/propionyl-CoA/long-chain acyl-CoA carboxylase, biotin carboxylase, biotin carboxyl carrier protein: Ksed_08190; acetyl-CoA/propionyl-CoA carboxylase carboxyl transferase subunit: Ksed_11990; propionyl-CoA/long-chain acyl-CoA carboxylase carboxyl transferase subunit: Ksed_08340; acyl-CoA carboxylase epsilon subunit: Ksed_08330.
2. (S)-Methylmalonyl-CoA <=> (R)-Methylmalonyl-CoA. (R)-Methylmalonyl-CoA <=> (S)-Methylmalonyl-CoA (R02765, EC 5.1.99.1). Catalysed by methylmalonyl-CoA/ethylmalonyl-CoA epimerase: Ksed_09410.
3. (R)-Methylmalonyl-CoA <=> Succinyl-CoA (R00833, EC 5.4.99.2). Catalysed by methylmalonyl-CoA mutase: Ksed_22170, Ksed_22180.

## Reaction sequence 2 (genes listed for only part of it)
1. L-Leucine <=> 4-Methyl-2-oxopentanoate. L-Leucine + 2-Oxoglutarate <=> 4-Methyl-2-oxopentanoate + L-Glutamate (R01090, EC 2.6.1.42). Catalysed by branched-chain amino acid aminotransferase: Ksed_09890, Ksed_15470.
2. 4-Methyl-2-oxopentanoate + Enzyme N6-(lipoyl)lysine => [Dihydrolipoyllysine-residue (2-methylpropanoyl)transferase] S-(3-methylbutanoyl)dihydrolipoyllysine. 4-Methyl-2-oxopentanoate + Thiamin diphosphate <=> 3-Methyl-1-hydroxybutyl-ThPP + CO2 (R07601, EC 1.2.4.4). Catalysed by 2-oxoisovalerate dehydrogenase E1 component subunit alpha: Ksed_02350, Ksed_04540; 2-oxoisovalerate dehydrogenase E1 component subunit beta: Ksed_02360, Ksed_04530. Then: 3-Methyl-1-hydroxybutyl-ThPP + Enzyme N6-(lipoyl)lysine <=> [Dihydrolipoyllysine-residue (2-methylpropanoyl)transferase] S-(3-methylbutanoyl)dihydrolipoyllysine + Thiamin diphosphate (R07602, EC 1.2.4.4). Catalysed by 2-oxoisovalerate dehydrogenase E1 component subunit alpha: Ksed_02350, Ksed_04540; 2-oxoisovalerate dehydrogenase E1 component subunit beta: Ksed_02360, Ksed_04530.
3. [Dihydrolipoyllysine-residue (2-methylpropanoyl)transferase] S-(3-methylbutanoyl)dihydrolipoyllysine => 3-Methylbutanoyl-CoA + Enzyme N6-(dihydrolipoyl)lysine. 3-Methylbutanoyl-CoA + Enzyme N6-(dihydrolipoyl)lysine <=> CoA + [Dihydrolipoyllysine-residue (2-methylpropanoyl)transferase] S-(3-methylbutanoyl)dihydrolipoyllysine (R04097, EC 2.3.1.168). Catalysed by 2-oxoisovalerate dehydrogenase E2 component (dihydrolipoyl transacylase): Ksed_02370, Ksed_04520.
4. Enzyme N6-(dihydrolipoyl)lysine => Enzyme N6-(lipoyl)lysine. Enzyme N6-(dihydrolipoyl)lysine + NAD+ <=> Enzyme N6-(lipoyl)lysine + NADH + H+ (R07618, EC 1.8.1.4). Catalysed by dihydrolipoyl dehydrogenase: Ksed_06120, Ksed_16340.
5. From the product of step 3: 3-Methylbutanoyl-CoA => 3-Methylcrotonyl-CoA. Reaction R04095. No gene is listed for this step.
6. 3-Methylcrotonyl-CoA => 3-Methylglutaconyl-CoA. Reaction R04138. No gene is listed for this step.
7. 3-Methylglutaconyl-CoA <=> (S)-3-Hydroxy-3-methylglutaryl-CoA. Reaction R02085. No gene is listed for this step.
8. (S)-3-Hydroxy-3-methylglutaryl-CoA => Acetoacetate. (S)-3-Hydroxy-3-methylglutaryl-CoA <=> Acetyl-CoA + Acetoacetate (R01360, EC 4.1.3.4). Catalysed by hydroxymethylglutaryl-CoA lyase: Ksed_21580.

## Further reactions
  L-Leucine <=> 4-Methyl-2-oxopentanoate. L-Leucine + H2O + NAD+ <=> 4-Methyl-2-oxopentanoate + Ammonia + NADH + H+ (R01088, EC 1.4.1.9). Catalysed by leucine dehydrogenase: Ksed_04400.
  3-Methyl-2-oxobutanoic acid + Thiamin diphosphate => 2-Methyl-1-hydroxypropyl-ThPP. 3-Methyl-2-oxobutanoic acid + Thiamin diphosphate <=> 2-Methyl-1-hydroxypropyl-ThPP + CO2 (R07599, EC 1.2.4.4). Catalysed by 2-oxoisovalerate dehydrogenase E1 component subunit alpha: Ksed_02350, Ksed_04540; 2-oxoisovalerate dehydrogenase E1 component subunit beta: Ksed_02360, Ksed_04530.
  2-Methyl-1-hydroxypropyl-ThPP + Enzyme N6-(lipoyl)lysine <=> [Dihydrolipoyllysine-residue (2-methylpropanoyl)transferase] S-(2-methylpropanoyl)dihydrolipoyllysine + Thiamin diphosphate (R07600, EC 1.2.4.4). Catalysed by 2-oxoisovalerate dehydrogenase E1 component subunit alpha: Ksed_02350, Ksed_04540; 2-oxoisovalerate dehydrogenase E1 component subunit beta: Ksed_02360, Ksed_04530.
  (S)-3-Methyl-2-oxopentanoic acid + Thiamin diphosphate => 2-Methyl-1-hydroxybutyl-ThPP. (S)-3-Methyl-2-oxopentanoic acid + Thiamin diphosphate <=> 2-Methyl-1-hydroxybutyl-ThPP + CO2 (R07603, EC 1.2.4.4). Catalysed by 2-oxoisovalerate dehydrogenase E1 component subunit alpha: Ksed_02350, Ksed_04540; 2-oxoisovalerate dehydrogenase E1 component subunit beta: Ksed_02360, Ksed_04530.
  Enzyme N6-(lipoyl)lysine + 2-Methyl-1-hydroxybutyl-ThPP => [Dihydrolipoyllysine-residue (2-methylpropanoyl)transferase] S-(2-methylbutanoyl)dihydrolipoyllysine + Thiamin diphosphate. 2-Methyl-1-hydroxybutyl-ThPP + Enzyme N6-(lipoyl)lysine <=> [Dihydrolipoyllysine-residue (2-methylpropanoyl)transferase] S-(2-methylbutanoyl)dihydrolipoyllysine + Thiamin diphosphate (R07604, EC 1.2.4.4). Catalysed by 2-oxoisovalerate dehydrogenase E1 component subunit alpha: Ksed_02350, Ksed_04540; 2-oxoisovalerate dehydrogenase E1 component subunit beta: Ksed_02360, Ksed_04530.
  [Dihydrolipoyllysine-residue (2-methylpropanoyl)transferase] S-(2-methylbutanoyl)dihydrolipoyllysine => (S)-2-Methylbutanoyl-CoA + Enzyme N6-(dihydrolipoyl)lysine. (S)-2-Methylbutanoyl-CoA + Enzyme N6-(dihydrolipoyl)lysine <=> CoA + [Dihydrolipoyllysine-residue (2-methylpropanoyl)transferase] S-(2-methylbutanoyl)dihydrolipoyllysine (R03174, EC 2.3.1.168). Catalysed by 2-oxoisovalerate dehydrogenase E2 component (dihydrolipoyl transacylase): Ksed_02370, Ksed_04520.
  (S)-2-Methylbutanoyl-CoA => 2-Methylbut-2-enoyl-CoA. (S)-2-Methylbutanoyl-CoA + Acceptor <=> 2-Methylbut-2-enoyl-CoA + Reduced acceptor (R03172, EC 1.3.8.5). Catalysed by short-chain 2-methylacyl-CoA dehydrogenase: Ksed_08210.
  2-Methylbut-2-enoyl-CoA => (2S,3S)-3-Hydroxy-2-methylbutanoyl-CoA. (2S,3S)-3-Hydroxy-2-methylbutanoyl-CoA <=> 2-Methylbut-2-enoyl-CoA + H2O (R04204, EC 4.2.1.17). Catalysed by enoyl-CoA hydratase: Ksed_09590, Ksed_19110.
  Acetyl-CoA <=> Acetoacetyl-CoA. 2 Acetyl-CoA <=> CoA + Acetoacetyl-CoA (R00238, EC 2.3.1.9). Catalysed by acetyl-CoA C-acetyltransferase: Ksed_07120, Ksed_09440, Ksed_21250.
  [Dihydrolipoyllysine-residue (2-methylpropanoyl)transferase] S-(2-methylpropanoyl)dihydrolipoyllysine => 2-Methylpropanoyl-CoA + Enzyme N6-(dihydrolipoyl)lysine. 2-Methylpropanoyl-CoA + Enzyme N6-(dihydrolipoyl)lysine <=> CoA + [Dihydrolipoyllysine-residue (2-methylpropanoyl)transferase] S-(2-methylpropanoyl)dihydrolipoyllysine (R02662, EC 2.3.1.168). Catalysed by 2-oxoisovalerate dehydrogenase E2 component (dihydrolipoyl transacylase): Ksed_02370, Ksed_04520.
  2-Methylpropanoyl-CoA => 2-Methylprop-2-enoyl-CoA. 2-Methylpropanoyl-CoA + Acceptor <=> 2-Methylprop-2-enoyl-CoA + Reduced acceptor (R02661, EC 1.3.8.5). Catalysed by short-chain 2-methylacyl-CoA dehydrogenase: Ksed_08210.
  2-Methylprop-2-enoyl-CoA => (S)-3-Hydroxyisobutyryl-CoA. 2-Methylprop-2-enoyl-CoA + H2O <=> (S)-3-Hydroxyisobutyryl-CoA (R04224, EC 4.2.1.17). Catalysed by enoyl-CoA hydratase: Ksed_09590, Ksed_19110.
  (S)-3-Hydroxyisobutyrate <=> (S)-Methylmalonate semialdehyde. (S)-3-Hydroxyisobutyrate + NAD+ <=> (S)-Methylmalonate semialdehyde + NADH + H+ (R05066, EC 1.1.1.31). Catalysed by 3-hydroxyisobutyrate dehydrogenase: Ksed_22120.
  (S)-Methylmalonate semialdehyde => Methylmalonate. (S)-Methylmalonate semialdehyde + NAD+ + H2O <=> Methylmalonate + NADH + H+ (R03869, EC 1.2.1.3). Catalysed by aldehyde dehydrogenase (NAD+): Ksed_14840.
  3-Methylcrotonyl-CoA <=> 3-Hydroxyisovaleryl-CoA. 3-Hydroxyisovaleryl-CoA <=> 3-Methylcrotonyl-CoA + H2O (R04137, EC 4.2.1.17). Catalysed by enoyl-CoA hydratase: Ksed_09590, Ksed_19110.
  Acetoacetate <=> Acetoacetyl-CoA. Succinyl-CoA + Acetoacetate <=> Succinate + Acetoacetyl-CoA (R00410, EC 2.8.3.5). Catalysed by 3-oxoacid CoA-transferase subunit A: Ksed_08500; 3-oxoacid CoA-transferase subunit B: Ksed_08490.
  L-Valine <=> 3-Methyl-2-oxobutanoic acid. L-Valine + 2-Oxoglutarate <=> 3-Methyl-2-oxobutanoic acid + L-Glutamate (R01214, EC 2.6.1.42). Catalysed by branched-chain amino acid aminotransferase: Ksed_09890, Ksed_15470.
  L-Valine <=> 3-Methyl-2-oxobutanoic acid. L-Valine + H2O + NAD+ <=> 3-Methyl-2-oxobutanoic acid + Ammonia + NADH + H+ (R01434, EC 1.4.1.9). Catalysed by leucine dehydrogenase: Ksed_04400.
  L-Isoleucine <=> (S)-3-Methyl-2-oxopentanoic acid. L-Isoleucine + 2-Oxoglutarate <=> (S)-3-Methyl-2-oxopentanoic acid + L-Glutamate (R02199, EC 2.6.1.42). Catalysed by branched-chain amino acid aminotransferase: Ksed_09890, Ksed_15470.

## Compounds on the reference map, across all species
Acetyl-CoA; Thiamin diphosphate; Succinyl-CoA; Propanoyl-CoA; L-Leucine; 3-Methyl-2-oxobutanoic acid; Acetoacetate; L-Valine; 4-Methyl-2-oxopentanoate; Acetoacetyl-CoA; 2-Methyl-3-oxopropanoate; (S)-3-Hydroxy-3-methylglutaryl-CoA; L-Isoleucine; 2-Methylpropanoyl-CoA; (S)-3-Methyl-2-oxopentanoic acid; (S)-Methylmalonyl-CoA; (R)-3-Amino-2-methylpropanoate; (R)-Methylmalonyl-CoA; Methylmalonate; 3-Methylbutanoyl-CoA; 3-Methylcrotonyl-CoA; 3-Methylglutaconyl-CoA; L-3-Aminoisobutanoate; 2-Methylacetoacetyl-CoA; 2-Methylbut-2-enoyl-CoA; 2-Methylprop-2-enoyl-CoA; (2S,3S)-3-Hydroxy-2-methylbutanoyl-CoA; Branched chain fatty acid; 3-Hydroxyisovaleryl-CoA; (S)-3-Hydroxyisobutyryl-CoA; (S)-3-Hydroxyisobutyrate; (S)-Methylmalonate semialdehyde; Enzyme N6-(lipoyl)lysine; Enzyme N6-(dihydrolipoyl)lysine; 3-Methyl-1-hydroxybutyl-ThPP; [Dihydrolipoyllysine-residue (2-methylpropanoyl)transferase] S-(3-methylbutanoyl)dihydrolipoyllysine; 2-Methyl-1-hydroxypropyl-ThPP; [Dihydrolipoyllysine-residue (2-methylpropanoyl)transferase] S-(2-methylpropanoyl)dihydrolipoyllysine; 2-Methyl-1-hydroxybutyl-ThPP; [Dihydrolipoyllysine-residue (2-methylpropanoyl)transferase] S-(2-methylbutanoyl)dihydrolipoyllysine; (S)-2-Methylbutanoyl-CoA; 3-Hydroxyisovalerate

Name of this pathway: Valine, leucine and isoleucine degradation - Kytococcus sedentarius
KEGG pathway kse00280
Class: Metabolism > Amino acid metabolism

## Modules complete in this genome
  Propanoyl-CoA metabolism, propanoyl-CoA => succinyl-CoA (M00741)

## Related pathways
  Citrate cycle (TCA cycle); Pyrimidine metabolism; Valine, leucine and isoleucine biosynthesis; Propanoate metabolism; Terpenoid backbone biosynthesis
